Organism: Pisum sativum
Source: MapMan bin assignment (PLAZA 5.0)

Genes assigned to this bin (1):
- Psat1g222120

MapMan bin: Cell cycle organisation > mitosis and meiosis > meiotic recombination > meiotic crossover > RTR Holliday junction dissolution complex > helicase component RecQ4A
Identifier: 13.3.5.5.3.1
Parent bin: Cell cycle organisation > mitosis and meiosis > meiotic recombination > meiotic crossover > RTR Holliday junction dissolution complex
